RNA processing > mRNA silencing > miRNA pathway > RNA-induced silencing complex (RISC) assembly and export > assembly factor (SAD2/EMA1)
Beta vulgaris subsp. vulgaris, MapMan bin assignment (MapMan store resource 534)

Identifier: 16.5.2.2.4
Parent bin: RNA processing > mRNA silencing > miRNA pathway > RNA-induced silencing complex (RISC) assembly and export

Genes assigned to this bin (1):
- bv5_112370_axtr
